Lumateperone Dopamine Action Action Pathway (SMP0126694, PW128298)

Organism: Homo sapiens
Category: Metabolite Pathway / Drug Action

Description:
Lumateperone, also known as ITI-007, is approved for the treatment of schizophrenia in adults. It is also approved for the treatment of depressive episodes associated with bipolar disorder (i.e. bipolar depression) in adults, as monotherapy and/or adjunctive therapy with lithium or valproate. Unlike other antipsychotics, lumateperone has partial agonist activity at presynaptic dopamine (D2) receptors, resulting in reduced presynaptic release of dopamine, and antagonistic activity at postsynaptic dopamine (D2) receptors. Lumateperone's pre-synaptic partial agonist activity prevents positive feedback at D2 receptors while simultaneously blocking dopaminergic neurotransmission at the post-synaptic D2 receptor. This dual action at D2 receptors prevents an increase in dopamine in the synaptic cleft while simultaneously blocking post-synaptic D2 receptors. It is thought that this is responsible for the fact that lumateperone requires D2 receptor occupancy as low as 40%, an uncommon characteristic in antipsychotics. Both reduced receptor occupancy and its dual action at D2 receptors are thought to contribute to lumateperone's low incidence of extrapyramidal side effects, such as tardive dyskinesia and parkinsonian-like effects. These characteristics allow lumateperone to efficiently reduce dopamine signaling. Lumateperone also targets dopamine (D1) receptors, and a useful secondary result of D1 activation is increased glutamatergic N-methyl-D-aspartate (NMDA) GluN2B receptor phosphorylation. This is significant since NMDA mediated glutamate signaling appears to be impaired in patients who have schizophrenia. Lumateperone is capable of modulating serotonin by inhibiting serotonin transporters (SERT), and by behaving as a 5-HT2A receptor antagonist. Lumateperone has been found to augment the activities of NMDA and AMPA receptors in the prefrontal cortex. Although the exact mechanism is unknown, it has been found that this is partly through a D1-receptor-mediated mechanism that results in the phosphorylation of GluN2B subunits of NMDA receptors in the mesolimbic pathways of the brain. This correlates with lumateperone's regioselectivity for mesolimbic circuits and lower affinity for nigrostriatal dopamine pathways. It is thought that this activity may be an important contributor to its effects as an antipsychotic and antidepressant, as NMDA-receptor activity is known to be deficient in schizophrenic patients. It is an inhibitor of the serotonin reuptake transporter, which is the mechanism of action of SSRI antidepressants, resulting in potential antidepressant activity and efficacy against the negative symptoms of schizophrenia (i.e., depression).This may be an essential factor in lumateperone's efficacy in both bipolar depression as well as the negative symptoms associated with schizophrenia. lumateperone exhibits 60x greater affinity for 5-HT2A receptors than D2 receptors. This is thought to be significant in lumateperone's gradient of clinical effects, which provides lumateperone with a potentially more extensive range of clinical use. At low dosages, lumateperone's effects are mainly sedative and anti-aggressive. The ability of lumateperone to exhibit these effects at low dosages may result from a lack of D2 receptor binding and preferential, potent 5HT2A antagonism at low dosages. In contrast, increasing dosages show increasing D2 receptor binding and occupancy in addition to 5HT2A receptor binding, resulting in antipsychotic efficacy.

Proteins:
D(2) dopamine receptor (DRD2, P14416); Voltage-dependent P/Q-type calcium channel subunit alpha-1A (CACNA1A, O00555); Voltage-dependent L-type calcium channel subunit beta-1 (CACNB1, Q02641); Voltage-dependent calcium channel subunit alpha-2/delta-2 (CACNA2D2, Q9NY47); Sodium-dependent dopamine transporter (SLC6A3, Q01959); Synaptic vesicular amine transporter (SLC18A2, Q05940); Aromatic-L-amino-acid decarboxylase (DDC, P20711); Tyrosine 3-monooxygenase (TH, P07101)

Compounds and other labels in the diagram:
Activation; Calcium; Carbon dioxide; Dihydrobiopterin; Dopamine; L-Dopa; L-Tyrosine; Oxygen; Pyridoxal 5'-phosphate; Sodium; Tetrahydrobiopterin; Water

Reactions among these elements:
1. L-Tyrosine => L-Dopa; enzyme: Tyrosine 3-monooxygenase (TH)
2. L-Dopa => Dopamine + Carbon dioxide; enzyme: Aromatic-L-amino-acid decarboxylase (DDC)

References:
PMID 29126136, PMID 32809679, PMID 2590185, PMID 1612608, PMID 1540578, PMID 2887169, PMID 2882428, PMID 2888085, PMID 11176968, PMID 10049321, PMID 8898206